miR-targeted genes in leukocytes
Mus musculus pathway, WikiPathways WP2003
This pathway was inferred from Homo sapiens pathway WP2003.gpml (WP2003_r135699) with a 93.0% conversion rate.
Classified as: microRNA pathway; leukocyte

This cataloge pathway was created using the database from "http://diana.cslab.ece.ntua.gr/tarbase/" with exclusions based on evidance type. This pathway only incldes miR targeted genes expressed in Leukocyte cells. This pathway is meant for data mapping.

Steps of the pathway (the order is not curated; it follows the arrows of the diagram):
1. (Mir1a-1, Mir1a-2) leads to (Ctsc, Dnajb1, Cap1, ANXA2, G6pd2, Rft1, Prss21, Mrc2, Nelfcd, Golga7, Ddx5, Tpm3, Sfxn1, Mthfd2, Atp6v0a1, Snx6, Ywhaq, Unc93b1, Coro1c, Ppib, Ap3d1, Sac3d1, Anpep, Pnp, Gak, Wdfy1, Arf4, Adpgk, Sh3bgrl3, Arcn1, Csrp1, Cdcp1, Adar, Slc25a1, Thbs1, Wdr11, Pom121)
2. (Mir133a-2, Mir133a-1) leads to Pkm
3. (Mir30a, Mir30b, Mir30c-1, Mir30c-2, Mir30d, MIR30E) leads to (Tmed3, Tnfaip2, Gnai2, Lmnb2, Ptpa, Ifrd1, Prpf40a, Atp2a2, Frg1, Hnrnpm, Pnp, Adpgk, Tmed10, Mpdu1, Anpep, Slc7a11, Ptrh1, Cdcp1, Gm128, Idh1)
4. MIR24-1 leads to Mapk14
5. MIRLET7B leads to (Capg, Thbs1, Atp6v0a1, Rhog, Vps39, Anapc1, Slc1a4, POM121, Tyms, Cdipt, Scyl1, Gys1, Polr2c, Hmga1b, Rdh10, Ifrd1, Snap23, Atp6v1f)
6. (MIR16-1, Mir16-2) leads to (Sptlc1, Car12 (Ca12), Hmox1, Gm128, Ppif, Tnfsf9, Tpm3, Shoc2, Tmem43, Acp2, Mrpl20, Arhgdia, Txn2, Ifrd1, Serpine2, Igf2r, Tmem109, Kcnn4, Rft1, Rtn4, Gm20671, Pnp, Cdk5rap1, Chordc1, Lamtor3, Sec24a)
7. MIR155 leads to (Ctnnb1, Brpf3, Cebpb, Snhg4, Rab6a, Txnrd1, Rab34, Lpl, Pdlim5, Plxnd1, Fads1, Pole4, Gna13, Cdk5rap3, Dnajb1, Wdfy1, Dcaf7, Phc2, Tram1, Rab5c, Tbca, Fmnl2)
8. Mir133b leads to Pkm
9. Mir29b-1 leads to Mcl1
10. MIR15A leads to Bcl2
11. Mir29c leads to Srsf10
12. Mir15b leads to Bcl2
13. Mir30a leads to (Cdk6, Thbs1, Slc7a6, Tuba1a)
14. (MIR16-1, Mir16-2) leads to Bcl2
15. Mir34a leads to Cdk6
16. Mir200a leads to Zeb1
17. (Mir124a-2, Mir124a-3, MIR124-1) leads to (Rdh10, Atp6v0e, Mapk14, Acaa2, Cd164)
18. Mir370 leads to Map3k8
19. Mir200b leads to Zeb1
20. Mir127 leads to Bcl6
21. MIR106A leads to Arid4b
22. Mir375 leads to (Usp1, Adipor2)
23. Mir378a leads to Tusc2
24. Mir200c leads to Zeb1

Gene products (159): Rdh10, Tmed3, Ctsc, Dnajb1, Capg, Thbs1, Tnfaip2, Sptlc1, Ca12, Gnai2, Lmnb2, Cap1, Atp6v0a1, Bcl6, Srsf10, Anxa2, G6pd2, Rhog, Ptpa, Vps39, Rft1, Arid4b, Ctnnb1, Prss21, Map3k8, Usp1, Adipor2, Mir15a, Hmox1, Gm128, Mrc2, Ifrd1, Prpf40a, Nelfcd, Golga7, Anapc1, Ddx5, Cdk6, Brpf3, Tpm3, Atp6v0e, Atp2a2, Sfxn1, Slc1a4, Mthfd2, Bcl2, Cebpb, Ppif, Pom121, Pkm, Tnfsf9, Frg1, Hnrnpm, Mir16-1, Mir127, Tyms, Mir24-1, Pnp, Snhg4, Shoc2, Snx6, Mir30a, Tmem43, Mapk14, Ywhaq, Rab6a, Txnrd1, Rab34, Mir378a, Acp2, Unc93b1, Lpl, Pdlim5, Plxnd1, Cdipt, Mir1a-1, Coro1c, Ppib, Mrpl20, Arhgdia, Mir370, Txn2, Scyl1, Gys1, Polr2c, Ap3d1, Zeb1, Sac3d1, Adpgk, Fads1, Pole4, Anpep, Hmga1b, Mir200c, Serpine2, Gak, Mir200b, Gna13, Igf2r, Cdk5rap3, Mirlet7b, Mir375, Tmem109, Mcl1, Slc7a6, Kcnn4, Tmed10, Wdfy1, Tuba1a, Dcaf7, Arf4, Mir34a, Mpdu1, Rtn4, Slc7a11, Phc2, Gm20671, Sh3bgrl3, Arcn1, Cdk5rap1, Acaa2, Ptrh1, Tram1, Chordc1, Snap23, Cdcp1, Csrp1, Atp6v1f, Adar, Lamtor3, Rab5c, Tusc2, Tbca, Slc25a1, Cd164, Idh1, Sec24a, Mir200a, Mir106a, Wdr11, Fmnl2, Mir16-2, Mir1a-2, Mir30b, Mir30c-1, Mir30c-2, Mir30d, Mir30e, Mir124a-2, Mir124a-3, Mir133b, Mir15b, Mir133a-2, Mir133a-1, Mir29c, Mir155, Mir29b-2, Mir24-2, Mir29b-1

References:
- Skoufos G et al. (2024) TarBase-v9.0 extends experimentally supported miRNA-gene interactions to cell-types and virally encoded miRNAs. Nucleic Acids Res. PMID 37986224